Thiamine biosynthesis in Thermanaerovibrio acidaminovorans DSM 6589

Genome GCF_000024905.1 (Synergistota); 7 of 11 orthologous groups present.

- ThiC, 4-amino-2-methyl-5-hydroxymethylpyrimidine (HMP) synthase ThiC (COG0422; EC 4.1.99.17): TACI_RS06995 (WP_164925201.1, 427 aa)
- ThiD, Hydroxymethylpyrimidine/phosphomethylpyrimidine kinase (COG0351; EC 2.7.1.49;EC 2.7.4.7): TACI_RS08855 (WP_012870432.1, 271 aa)
- ThiS, Sulfur carrier protein ThiS (COG2104): TACI_RS04045 (WP_012869550.1, 68 aa)
- ThiE, Thiamine monophosphate synthase (COG0352; EC 2.5.1.3): TACI_RS08865 (WP_012870434.1, 220 aa)
- ThiH, 2-iminoacetate synthase ThiH (COG1060; EC 4.1.99.19): TACI_RS00710 (WP_012868901.1, 475 aa)
- ThiM, Hydroxyethylthiazole kinase (COG2145; EC 2.7.1.50): TACI_RS08860 (WP_012870433.1, 264 aa)
- ThiN, Thiamine pyrophosphokinase (COG1564; EC 2.7.6.2): TACI_RS04650 (WP_012869654.1, 234 aa)
Not found in this genome: ThiI (COG0301), ThiG (COG2022), ThiL (COG0611), ThiR (COG1992)
